One subsystem of EMBL GEMs Methylomonas koyamae R 45383, a genome-scale metabolic model of Methylomonas koyamae R 45383: 6 reactions and 5 genes.
The model file names no subsystems; reactions are grouped by the subsystem or pathway that their identifiers have in BiGG, VMH, KEGG or MetaCyc, so a group may be only a fragment of its pathway.

1. Quinon:iron(III) oxidoreductase
   2 Fe3+ [extracellular space] + Ubiquinol [cytosol] → 2 Fe2+ [extracellular space] + 2 H+ [extracellular space] + Ubiquinone [cytosol]

2. NADH dehydrogenase
   3 H+ [cytosol] + NADH [cytosol] + Ubiquinone [cytosol] → NAD+ [cytosol] + 2 H+ [extracellular space] + Ubiquinol [cytosol]
   Genes: WP_064030490.1

3. Cytochrome-c oxidase (2 protons translocated) periplasm, EC 1.9.3.1
   4 H+ [cytosol] + 0.5 O2 [cytosol] + 2 Ferrocytochrome C [cytosol] → H2O [cytosol] + 2 H+ [periplasm] + 2 Ferricytochrome c [cytosol]

4. Cytochrome b Cytochrome c electron transfer
   Ferrocytochrome c C42H53FeN8O6S2 + Ferricytochrome c ⇌ Ferricytochrome b + Ferrocytochrome C  (cytosol)
   Genes: WP_064027633.1

5. Cytochrome b Menaquinone oxidoreductase
   Menaquinol 8 [cytosol] + 2 Ferricytochrome b [cytosol] → Menaquinone 8 [cytosol] + 2 H+ [periplasm] + 2 Ferrocytochrome c C42H53FeN8O6S2 [cytosol]

6. Hydrogenase (menaquinone8: 2 protons)
   2 H+ [cytosol] + H2 [cytosol] + Menaquinone 8 [cytosol] → Menaquinol 8 [cytosol] + 2 H+ [extracellular space]
   Genes: WP_064027838.1 and WP_064027842.1 and WP_064027911.1

Subsystem: Energy Metabolism